Organism: Schizosaccharomyces japonicus yFS275. Proteins placed by automatic annotation (unreviewed entries).

Sub-pathway: (S)-allantoin from urate
Step 1 of 3: factor independent urate hydroxylase (EC 1.7.3.3). Genes: uro1 (SJAG_04299, B6K6G8)
  urate + O2 + H2O = 5-hydroxyisourate + H2O2 [RHEA:21368]

Pathway: urate degradation (purine metabolism) in Schizosaccharomyces japonicus yFS275.
